Organism: Rhodovulum imhoffii. Proteins placed by automatic annotation (unreviewed entries).

Member: glycerol-3-phosphate dehydrogenase [NAD(P)(+)] (EC 1.1.1.94); glycerol-3-phosphate dehydrogenase (NAD(+)) (EC 1.1.1.8). Genes: gpsA (C8N32_1224, A0A2T5BP58)
  sn-glycerol 3-phosphate + NAD(+) = dihydroxyacetone phosphate + NADH + H(+) [RHEA:11092]
  sn-glycerol 3-phosphate + NADP(+) = dihydroxyacetone phosphate + NADPH + H(+) [RHEA:11096]

Pathway: glycerophospholipid metabolism (membrane lipid metabolism) in Rhodovulum imhoffii.
